Heme biosynthesis in Thermoleptolyngbya sichuanensis A183

Genome GCF_013177315.1 (Cyanobacteriota); 12 of 14 orthologous groups present.

- GlnS, Glutamyl-tRNA synthetase (COG0008; EC 6.1.1.17): HPC62_RS03135 (WP_205370378.1, 289 aa), HPC62_RS11120 (WP_172355655.1, 484 aa)
- HemA, Glutamyl-tRNA reductase (COG0373; EC 1.2.1.70): HPC62_RS21540 (WP_172358458.1, 432 aa)
- HemL, Glutamate-1-semialdehyde aminotransferase (COG0001; EC 5.4.3.8): HPC62_RS19790 (WP_172358185.1, 433 aa)
- HemB, Delta-aminolevulinic acid dehydratase (porphobilinogen synthase) (COG0113; EC 4.2.1.24): HPC62_RS14525 (WP_172356804.1, 329 aa)
- HemC, Porphobilinogen deaminase (COG0181; EC 2.5.1.61): HPC62_RS10800 (WP_172355553.1, 319 aa)
- HemD, Uroporphyrinogen-III synthase (COG1587; EC 4.2.1.75): HPC62_RS13425 (WP_172356448.1, 552 aa)
- HemE, Uroporphyrinogen-III decarboxylase (COG0407; EC 4.1.1.37): HPC62_RS18920 (WP_172358065.1, 353 aa)
- HemF, Coproporphyrinogen III oxidase, oxygen-dependent (COG0408; EC 1.3.3.3): HPC62_RS13040 (WP_225910643.1, 332 aa)
- HemN, Coproporphyrinogen III oxidase, SAM-dependent (COG0635; EC 1.3.98.3): HPC62_RS01445 (WP_172353435.1, 414 aa)
- FldA, Protoporphyrinogen IX dehydrogenase (menaquionone) (COG0716; EC 1.3.5.3): HPC62_RS11580 (WP_172355808.1, 176 aa), HPC62_RS13995 (WP_172356641.1, 170 aa)
- HemJ, Protoporphyrinogen oxidase HemJ (COG1981; EC 1.3.99.-): HPC62_RS05970 (WP_172354194.1, 196 aa)
- HemH, Protoheme ferro-lyase (ferrochelatase) (COG0276; EC 4.99.1.1): HPC62_RS13270 (WP_172356414.1, 443 aa), HPC62_RS19550 (WP_172358148.1, 387 aa)
Not found in this genome: HemY (COG1232), CysG2 (COG1648)
